One subsystem of EMBL GEMs Helicobacter ailurogastricus, a genome-scale metabolic model of Helicobacter ailurogastricus: 8 reactions and 11 genes.
The model file names no subsystems; reactions are grouped by the subsystem or pathway that their identifiers have in BiGG, VMH, KEGG or MetaCyc, so a group may be only a fragment of its pathway.

1. Formate dehydrogenase (quinone-8: 2 protons), EC 1.2.2.1
   Formate [cytosol] + 3 H+ [cytosol] + Ubiquinone-8 [cytosol] => CO2 [cytosol] + Ubiquinol-8 [cytosol] + 2 H+ [extracellular space]
   Genes: HAL07_RS03650

2. L-Lactate dehydrogenase (ubiquinone), EC 1.1.2.3
   L-Lactate + Ubiquinone-8 => Pyruvate + Ubiquinol-8  (cytosol)
   Genes: HAL07_RS04180 and HAL07_RS04175 and HAL07_RS04185

3. L-Lactate dehydrogenase (menaquinone), EC 1.1.2.3
   L-Lactate + Menaquinone 8 => Menaquinol 8 + Pyruvate  (cytosol)
   Genes: HAL07_RS04180 and HAL07_RS04175 and HAL07_RS04185

4. NADPH Quinone Reductase (Ubiquinone-8)
   H+ + NADPH + Ubiquinone-8 => NADP+ + Ubiquinol-8  (cytosol)
   Genes: HAL07_RS00845 or HAL07_RS05820 or HAL07_RS06750

5. NADPH Quinone Reductase (Menaquinone-8)
   H+ + Menaquinone 8 + NADPH => Menaquinol 8 + NADP+  (cytosol)
   Genes: HAL07_RS00845 or HAL07_RS06750

6. Thioredoxin reductase (NADPH), EC 1.8.1.9
   H+ + NADPH + Oxidized thioredoxin => NADP+ + Reduced thioredoxin  (cytosol)
   Genes: HAL07_RS07065 and trxB and HAL07_RS04960 and trxA

7. NADPH Quinone Reductase (2-Demethylmenaquinone-8)
   2-Demethylmenaquinone 8 + H+ + NADPH => 2-Demethylmenaquinol 8 + NADP+  (cytosol)
   Genes: HAL07_RS00845 or HAL07_RS06750

8. Trimethylamine N-oxide reductase (demethylmenaquinol 8)
   2-Demethylmenaquinol 8 [cytosol] + H+ [extracellular space] + Trimethylamine N-oxide [extracellular space] => 2-Demethylmenaquinone 8 [cytosol] + H2O [extracellular space] + Trimethylamine [extracellular space]

Genes: HAL07_RS03650, HAL07_RS04180, HAL07_RS04175, HAL07_RS04185, HAL07_RS00845, HAL07_RS05820, HAL07_RS06750, HAL07_RS07065, trxB, HAL07_RS04960, trxA

Subsystem: Oxidative Phosphorylation